# Glycerolipid metabolism - Temnothorax longispinosus
KEGG pathway tln00561
Organism: Temnothorax longispinosus (Eukaryotes > Animals > Insects > Hymenoptera)
Projected from a reference pathway through KEGG orthologs, so not all of it need apply to this organism.
Only part of this genome's gene assignments is listed here.
Class: Metabolism > Lipid metabolism

## Triacylglycerol biosynthesis (module M00089, complete in this genome)
1) sn-Glycerol 3-phosphate => 1-Acyl-sn-glycerol 3-phosphate. sn-Glycerol 3-phosphate + Acyl-CoA <=> 1-Acyl-sn-glycerol 3-phosphate + CoA (R00851, EC 2.3.1.15). Catalysed by glycerol-3-phosphate O-acyltransferase 1/2: Mino (139807937).
2) 1-Acyl-sn-glycerol 3-phosphate => Phosphatidate. Phosphatidate + CoA <=> 1-Acyl-sn-glycerol 3-phosphate + Acyl-CoA (R02241, EC 2.3.1.51). Catalysed by lysophosphatidate acyltransferase: Agpat1 (139825135); lysocardiolipin and lysophospholipid acyltransferase: 139814795; lysophospholipid acyltransferase 1/2: Oys (139825251); lysophosphatidic acid acyltransferase / lysophosphatidylinositol acyltransferase: 139821732.
3) Phosphatidate => 1,2-Diacyl-sn-glycerol. Phosphatidate + H2O <=> 1,2-Diacyl-sn-glycerol + Orthophosphate (R02239, EC 3.1.3.4). Catalysed by phospholipid phosphatase: 139810662, Wun (139822835); phosphatidate phosphatase LPIN: Lpin (139821125); diacylglycerol diphosphate phosphatase / phosphatidate phosphatase: 139808257.
4) 1,2-Diacyl-sn-glycerol => Triacylglycerol. Triacylglycerol + CoA <=> 1,2-Diacyl-sn-glycerol + Acyl-CoA (R02251, EC 2.3.1.20). Catalysed by diacylglycerol O-acyltransferase 1: Mdy (139812695).

## Acylglycerol degradation (module M00098, complete in this genome)
1) Triacylglycerol => 1,2-Diacyl-sn-glycerol. Triacylglycerol + H2O <=> 1,2-Diacyl-sn-glycerol + Fatty acid (R02250, EC 3.1.1.3). Catalysed by pancreatic triacylglycerol lipase: 139812039, 139812040; patatin-like phospholipase domain-containing protein 2: Bmm (139819493).
2) 1,2-Diacyl-sn-glycerol => 1-Acylglycerol. 1,2-Diacyl-sn-glycerol + H2O <=> 1-Acylglycerol + Fatty acid (R02687, EC 3.1.1.3). Catalysed by pancreatic triacylglycerol lipase: 139812039, 139812040; patatin-like phospholipase domain-containing protein 2: Bmm.
3) 1-Acylglycerol => Glycerol. 1-Acylglycerol + H2O <=> Glycerol + Fatty acid (R01351, EC 3.1.1.23). Catalysed by abhydrolase domain-containing protein 16A: 139813992.

## Further reactions
  1-Acylglycerol => 1-Acyl-sn-glycerol 3-phosphate. ATP + 1-Acylglycerol <=> ADP + 1-Acyl-sn-glycerol 3-phosphate (R02757, EC 2.7.1.94). Catalysed by acylglycerol kinase: Mulk (139814299).
  1-Acylglycerol => 1,2-Diacyl-sn-glycerol. Acyl-CoA + 1-Acylglycerol <=> CoA + 1,2-Diacyl-sn-glycerol (R03755, EC 2.3.1.22). Catalysed by 2-acylglycerol O-acyltransferase 2: 139820372; DGAT1/2-independent enzyme synthesizing storage lipids: 139815171.
  1,2-Diacyl-sn-glycerol => Phosphatidate. ATP + 1,2-Diacyl-sn-glycerol <=> ADP + Phosphatidate (R02240, EC 2.7.1.107). Catalysed by diacylglycerol kinase (ATP): Dgk (139808715), 139810791, 139816508, Dgkepsilon (139822916), Rdga (139825294).
  1-Acylglycerol => 1,2-Diacyl-sn-glycerol. 2,3-Dehydroacyl-CoA + 1-Acylglycerol <=> CoA + 1,2-Diacyl-sn-glycerol (R03756, EC 2.3.1.22). Catalysed by 2-acylglycerol O-acyltransferase 2: 139820372; DGAT1/2-independent enzyme synthesizing storage lipids: 139815171.
  Glycerol <=> D-Glyceraldehyde. Glycerol + NAD+ <=> D-Glyceraldehyde + NADH + H+ (R01036, EC 1.1.1.21). Catalysed by aldehyde reductase: 139808907.
  D-Glyceraldehyde <=> D-Glycerate. D-Glyceraldehyde + NAD+ + H2O <=> D-Glycerate + NADH + H+ (R01752, EC 1.2.1.3). Catalysed by aldehyde dehydrogenase (NAD+): 139810902, Aldh (139814083); aldehyde dehydrogenase family 7 member A1: Aldh7a1 (139825289).
  Glycerol <=> D-Glyceraldehyde. Glycerol + NADP+ <=> D-Glyceraldehyde + NADPH + H+ (R01041, EC 1.1.1.2, 1.1.1.21). Catalysed by alcohol dehydrogenase (NADP+): 139811802; aldehyde reductase: 139808907.

## Modules complete in this genome
  Acylglycerol degradation (M00098)
  Triacylglycerol biosynthesis (M00089)
